Glycerophospholipid metabolism - Limosilactobacillus pontis
KEGG pathway lpon00564
Organism: Limosilactobacillus pontis (Prokaryotes > Bacteria > Bacilli > Limosilactobacillus)
Projected from a reference pathway through KEGG orthologs, so not all of it need apply to this organism.
Class: Metabolism > Lipid metabolism

## Reactions
Phosphatidate => CDP-diacylglycerol. CTP + Phosphatidate <=> Diphosphate + CDP-diacylglycerol (R01799, EC 2.7.7.41). Catalysed by phosphatidate cytidylyltransferase: LP475_03540.
1,2-Diacyl-sn-glycerol => Phosphatidate. ATP + 1,2-Diacyl-sn-glycerol <=> ADP + Phosphatidate (R02240, EC 2.7.1.107). Catalysed by diacylglycerol kinase (ATP): LP475_06500.
sn-Glycero-3-phosphocholine => sn-Glycerol 3-phosphate + Choline. sn-Glycero-3-phosphocholine + H2O <=> Choline + sn-Glycerol 3-phosphate (R01030, EC 3.1.4.46). Catalysed by glycerophosphoryl diester phosphodiesterase: LP475_00275.
sn-Glycerol 3-phosphate <=> Glycerone phosphate. sn-Glycerol 3-phosphate + NAD+ <=> Glycerone phosphate + NADH + H+ (R00842, EC 1.1.1.94). Catalysed by glycerol-3-phosphate dehydrogenase (NAD(P)+): LP475_02045.
1-Acyl-sn-glycerol 3-phosphate => Phosphatidate. Phosphatidate + CoA <=> 1-Acyl-sn-glycerol 3-phosphate + Acyl-CoA (R02241, EC 2.3.1.51). Catalysed by 1-acyl-sn-glycerol-3-phosphate acyltransferase: LP475_03500.
sn-Glycerol 3-phosphate <=> Glycerone phosphate. sn-Glycerol 3-phosphate + NADP+ <=> Glycerone phosphate + NADPH + H+ (R00844, EC 1.1.1.94). Catalysed by glycerol-3-phosphate dehydrogenase (NAD(P)+): LP475_02045.
sn-Glycerol 3-phosphate => 1-Acyl-sn-glycerol 3-phosphate. Acyl phosphate + sn-Glycerol 3-phosphate <=> 1-Acyl-sn-glycerol 3-phosphate + Orthophosphate (R12241, EC 2.3.1.275). Catalysed by acyl phosphate:glycerol-3-phosphate acyltransferase: LP475_03950.
sn-Glycero-3-phosphoethanolamine => Ethanolamine + sn-Glycerol 3-phosphate. sn-Glycero-3-phosphoethanolamine + H2O <=> Ethanolamine + sn-Glycerol 3-phosphate (R01470, EC 3.1.4.46). Catalysed by glycerophosphoryl diester phosphodiesterase: LP475_00275.
CDP-diacylglycerol => Phosphatidylglycerophosphate. CDP-diacylglycerol + sn-Glycerol 3-phosphate <=> CMP + Phosphatidylglycerophosphate (R01801, EC 2.7.8.5). Catalysed by CDP-diacylglycerol---glycerol-3-phosphate 3-phosphatidyltransferase: pgsA (LP475_02695).
Phosphatidylglycerol => Cardiolipin. 2 Phosphatidylglycerol <=> Cardiolipin + Glycerol (R07390, EC 2.7.8.-). Catalysed by cardiolipin synthase A/B: cls (LP475_07605), cls (LP475_00220).
